Plant polysaccharide degradation in Bacteroides oleiciplenus YIT 12058
Subsystem of AGORA2 Bacteroides oleiciplenus YIT 12058, a genome-scale metabolic model of Bacteroides oleiciplenus YIT 12058, version 2.01. It holds 6 reactions and 12 genes.

- Arabinotriose + 2 Water -> 3 L-arabinose in the periplasm. arabinotriose arabinosidase, periplasmatic, no gene assigned.
- Water + Stachyose <-> D-Galactose + Raffinose in the cytosol. a-galactosidase (stachyose) (EC 3.2.1.22), encoded by g.27474.CDS.4628 or g.27474.CDS.1978 or g.27474.CDS.5132.
- Water + Raffinose -> D-Galactose + Sucrose in the cytosol. Raffinose galactohydrolase (EC 3.2.1.22), encoded by g.27474.CDS.1978 or g.27474.CDS.4628 or g.27474.CDS.5132.
- Water + Sucrose -> D-Fructose + D-glucose in the cytosol. sucrose hydrolyzing enzyme (EC 3.2.1.26), encoded by (g.27474.CDS.2035 or g.27474.CDS.2749 or g.27474.CDS.2764) or (g.27474.CDS.1316 or g.27474.CDS.5384 or g.27474.CDS.2570 or g.27474.CDS.3359).
- Water + Raffinose -> D-Fructose + Melibiose in the cytosol. raffinose hydrolyzing enzyme (EC 3.2.1.26), encoded by g.27474.CDS.3944 or g.27474.CDS.5427.
- Water + Melibiose -> D-Galactose + D-glucose in the cytosol. a-galactosidase (melibiose) (EC 3.2.1.22), encoded by g.27474.CDS.1978 or g.27474.CDS.4628 or g.27474.CDS.5132.

Genes: g.27474.CDS.1978, g.27474.CDS.4628, g.27474.CDS.5132, g.27474.CDS.3944, g.27474.CDS.5427, g.27474.CDS.2035, g.27474.CDS.2749, g.27474.CDS.2764, g.27474.CDS.1316, g.27474.CDS.5384, g.27474.CDS.2570, g.27474.CDS.3359